Base excision repair - Acinetobacter pittii
KEGG pathway acc03410
Organism: Acinetobacter pittii (Prokaryotes > Bacteria > other Gammaproteobacteria > Acinetobacter)
Projected from a reference pathway through KEGG orthologs, so not all of it need apply to this organism.
Class: Genetic Information Processing > Replication and repair

Base excision repair (BER) is the predominant DNA damage repair pathway for the processing of small base lesions, derived from oxidation and alkylation damages. BER is normally defined as DNA repair initiated by lesion-specific DNA glycosylases and completed by either of the two sub-pathways: short-patch BER where only one nucleotide is replaced and long-patch BER where 2-13 nucleotides are replaced. Each sub-pathway of BER relies on the formation of protein complexes that assemble at the site of the DNA lesion and facilitate repair in a coordinated fashion. This process of complex formation appears to provide an increase in specificity and efficiency to the BER pathway, thereby facilitating the maintenance of genome integrity by preventing the accumulation of highly toxic repair intermediates.

Genes
* crc (BDGL_002810): catabolite repression control protein [K01142; EC 3.1.11.2]
* tag (BDGL_002905): DNA-3-methyladenine glycosylase I [K01246; EC 3.2.2.20]
* ligA (BDGL_000070): DNA ligase [K01972; EC 6.5.1.2]
* polA (BDGL_003519): DNA polymerase I [K02335; EC 2.7.7.7]
* mutY (BDGL_002902): A/G-specific adenine glycosylase [K03575; EC 3.2.2.31]
* ung (BDGL_000957): uracil-DNA glycosylase [K03648; EC 3.2.2.27]
* BDGL_002291: putative 3-methyladenine DNA glycosylase [K03652; EC 3.2.2.21]
* recJ (BDGL_002785): single-stranded-DNA-specific exonuclease [K07462; EC 3.1.-.-]
* mutM (BDGL_002292): formamidopyrimidine-DNA glycosylase [K10563; EC 3.2.2.23, 4.2.99.18]
* nth (BDGL_000307): endonuclease III [K10773; EC 3.2.2.-, 4.2.99.18]
